Riboflavin/FAD biosynthesis in Marisediminicola antarctica ZS314

Genome GCF_009930795.1 (Actinomycetota); 7 of 12 orthologous groups present.

- ribA, GTP cyclohydrolase II (COG0807; EC 3.5.4.25): BHD05_RS00270 (WP_161884661.1, 432 aa)
- RibD1, Diaminohydroxyphosphoribosylaminopyrimidine deaminase (COG0117; EC 3.5.4.26): BHD05_RS00260 (WP_161884659.1, 356 aa)
- RibD2, 5-amino-6-(5-phosphoribosylamino)uracil reductase (COG1985; EC 1.1.1.193): BHD05_RS00260 (WP_161884659.1, 356 aa), BHD05_RS05585 (WP_161885560.1, 234 aa), BHD05_RS10160 (WP_161887474.1, 244 aa)
- RibB, 3,4-dihydroxy-2-butanone 4-phosphate synthase (COG0108; EC 4.1.99.12): BHD05_RS00270 (WP_161884661.1, 432 aa)
- RibE, 6,7-dimethyl-8-ribityllumazine synthase (COG0054; EC 2.5.1.78): BHD05_RS00275 (WP_161884662.1, 157 aa)
- RibC, Riboflavin synthase (COG0307; EC 2.5.1.9): BHD05_RS00265 (WP_161884660.1, 204 aa)
- RibF1, FAD synthase (COG0196; EC 2.7.7.2): BHD05_RS08735 (WP_161886091.1, 315 aa)
Not found in this genome: gch3 (COG2429), ArfB (COG1402), RibCA (COG1731), RifK (COG1339), RibL (COG0615)
